EMBL GEMs Lysinibacillus massiliensis 4400831 CIP 108448 CCUG 49529: Transport, Outer Membrane
Organism: Lysinibacillus massiliensis 4400831 CIP 108448 CCUG 49529
15 reactions and 2 genes.
The model file names no subsystems; reactions are grouped by the subsystem or pathway that their identifiers have in BiGG, VMH, KEGG or MetaCyc, so a group may be only a fragment of its pathway.

- 3-Methylbutanoic acid [extracellular space] ⇌ 3-Methylbutanoic acid [periplasm]. 3-methylbutanoic acid transport via diffusion (extracellular to periplasm), encoded by WP_036178026.1.
- 4-Hydroxybenzaldehyde [extracellular space] ⇌ 4-Hydroxybenzaldehyde [periplasm]. 4-hydroxybenzaldehyde transport via diffusion (extracellular to periplasm), encoded by WP_036178026.1.
- 4-Hydroxybenzoate [extracellular space] ⇌ 4-Hydroxybenzoate [periplasm]. 4-Hydroxybenzoate transport (extracellular), encoded by WP_036178026.1.
- Arsenate [extracellular space] ⇌ Arsenate [periplasm]. Arsenate transporter (extracellular to periplasm), encoded by WP_036178026.1.
- Benzaldehyde [periplasm] ⇌ Benzaldehyde [extracellular space]. Benzaldehyde transport via diffusion (Extra-organism to periplasm), encoded by WP_036178026.1.
- Benzoate [extracellular space] ⇌ Benzoate [periplasm]. Benzoate transport via diffusion (extracellular to periplasm), encoded by WP_036178026.1.
- Dodecanoate (n-C12:0) [extracellular space] → Dodecanoate (n-C12:0) [periplasm]. Fatty acid (dodecanoate) transport via facilitated irreversible diffusion (extracellular to periplasm), no gene assigned.
- Guanine [extracellular space] ⇌ Guanine [periplasm]. Guanine transport via diffusion (extracellular to periplasm), encoded by WP_036178026.1.
- Hexadecanoate (n-C16:0) [extracellular space] → Hexadecanoate (n-C16:0) [periplasm]. Hexadecanoate transport via facilitated irreversible diffusion (extracellular to periplasm), no gene assigned.
- Hexadecenoate (n-C16:1) [extracellular space] → Hexadecenoate (n-C16:1) [periplasm]. Hexadecenoate transport via facilitated irreversible diffusion (extracellular to periplasm), no gene assigned.
- 4-Hydroxyphenylacetate [extracellular space] ⇌ 4-Hydroxyphenylacetate [periplasm]. 4-hydroxyphenylacetate transport via diffusion (extracellular to periplasm), encoded by WP_036179391.1.
- Octadecanoate (n-C18:0) [extracellular space] → Octadecanoate (n-C18:0) [periplasm]. Octadecanoate transport via facilitated irreversible diffusion (extracellular to periplasm), no gene assigned.
- Oxalate [extracellular space] ⇌ Oxalate [periplasm]. Oxalate:Formate antiporter (extracellular to periplasm), encoded by WP_036178026.1.
- Toluene [extracellular space] ⇌ Toluene [periplasm]. Toluene  outer membrane porin transport, encoded by WP_036178026.1.
- Tetradecanoate (n-C14:0) [extracellular space] → Tetradecanoate (n-C14:0) [periplasm]. Tetradecanoate transport via facilitated irreversible diffusion (extracellular to periplasm), no gene assigned.

Genes: WP_036178026.1, WP_036179391.1